RNA processing > RNA modification > tRNA methylation > TRM7-TRM732/TRM734 tRNA cytidine/guanosine-methyltransferase complex > component TRM734
Selaginella moellendorffii, MapMan bin assignment (PLAZA 5.0)

Identifier: 16.5.7.2.3
Parent bin: RNA processing > RNA modification > tRNA methylation > TRM7-TRM732/TRM734 tRNA cytidine/guanosine-methyltransferase complex

Genes assigned to this bin (1):
- SMO137G0268
